Organism: Coniochaeta ligniaria NRRL 30616. Proteins placed by automatic annotation (unreviewed entries).

Member: ribonucleoside-diphosphate reductase (EC 1.17.4.1). Genes: CONLIGDRAFT_633948 (A0A1J7JCY3)
  a 2'-deoxyribonucleoside 5'-diphosphate + [thioredoxin]-disulfide + H2O = a ribonucleoside 5'-diphosphate + [thioredoxin]-dithiol [RHEA:23252]

Pathway: DNA replication (genetic information processing) in Coniochaeta ligniaria NRRL 30616.
